Phosphatidylinositol phosphate biosynthesis in Amycolatopsis vancoresmycina DSM 44592

Class: Phospholipid metabolism. Proteins placed by automatic annotation (unreviewed entries).

Member. Genes: H480_13129 (R1G9Q1)
  a CDP-1,2-diacyl-sn-glycerol + 1D-myo-inositol 3-phosphate = a 1,2-diacyl-sn-glycero-3-phospho-(1D-myo-inositol-3-phosphate) + CMP + H(+) [RHEA:60504]
  1,2-di-(9Z-octadecenoyl)-sn-glycero-3-cytidine-5'-diphosphate + 1D-myo-inositol 3-phosphate = 1,2-di-(9Z-octadecenoyl)-sn-glycero-3-phospho-(1D-myo-inositol-3-phosphate) + CMP + H(+) [RHEA:61216]
